Dimethylallyl diphosphate biosynthesis in Syncephalis pseudoplumigaleata

Class: Isoprenoid biosynthesis. Proteins placed by automatic annotation (unreviewed entries).

Sub-pathway: dimethylallyl diphosphate from isopentenyl diphosphate
Step 1 of 1: isopentenyl-diphosphate Delta-isomerase (EC 5.3.3.2). Genes: SYNPS1DRAFT_19208 (A0A4P9YTF2), SYNPS1DRAFT_16010 (A0A4P9YYZ1)
  isopentenyl diphosphate = dimethylallyl diphosphate [RHEA:23284]
